Organism: Oryza sativa ssp. indica
Source: MapMan bin assignment (PLAZA 5.0)

Genes assigned to this bin (5):
OsR498G0613121100.01, OsR498G1120627100.01, OsR498G0613227500.01, OsR498G0815539600.01, OsR498G0409406500.01

MapMan bin: Multi-process regulation > Rop-GTPase regulatory system > GTPase interactive protein kinase (RBK/RRK)
Identifier: 27.4.7
Parent bin: Multi-process regulation > Rop-GTPase regulatory system
